Transport, Outer Membrane in Acinetobacter populi PBJ7
Subsystem of EMBL GEMs Acinetobacter populi PBJ7, a genome-scale metabolic model of Acinetobacter populi PBJ7. It holds 34 reactions and 19 genes.
The model file names no subsystems; reactions are grouped by the subsystem or pathway that their identifiers have in BiGG, VMH, KEGG or MetaCyc, so a group may be only a fragment of its pathway.

- 1,4-alpha-D-glucan [extracellular space] -> 1,4-alpha-D-glucan [periplasm]. 1,4-alpha-D-glucan transport via diffusion (extracellular to periplasm) irreversible (EC 2.4.1.161), encoded by WP_087621657.1.
- 3,4-Dihydroxybenzoate [extracellular space] <-> 3,4-Dihydroxybenzoate [periplasm]. 3,4DHBZt2, encoded by WP_087618885.1.
- 3-Oxoadipate [extracellular space] <-> 3-Oxoadipate [periplasm]. 3OXOADPt LPAREN ex RPAREN, no gene assigned.
- 4-Hydroxybenzoate [extracellular space] <-> 4-Hydroxybenzoate [periplasm]. 4-Hydroxybenzoate transport (extracellular), encoded by WP_087619172.1 or WP_087621706.1.
- Benzoate [extracellular space] <-> Benzoate [periplasm]. Benzoate transport via diffusion (extracellular to periplasm), encoded by WP_087619172.1 or WP_087619182.1 or WP_087621706.1.
- Choline sulfate [extracellular space] <-> Choline sulfate [periplasm]. CHOLS LPAREN ex RPAREN, encoded by WP_087621890.1.
- Chloramphenicol [periplasm] + H+ [periplasm] -> H+ [cytosol] + Chloramphenicol [extracellular space]. Chloramphenicol transport via TolC system, encoded by (WP_087619015.1 and WP_087619016.1 and WP_087619648.1) or (WP_087619016.1 and WP_087619648.1 and WP_087620475.1) or (WP_087619648.1 and WP_087620473.1 and WP_087620475.1).
- Chromate [extracellular space] <-> Chromate [periplasm]. Cromate transport via diffusion (extracellular to periplasm), encoded by WP_087619172.1 or WP_087621706.1.
- Dodecanoate (n-C12:0) [extracellular space] -> Dodecanoate (n-C12:0) [periplasm]. Fatty acid (dodecanoate) transport via facilitated irreversible diffusion (extracellular to periplasm), encoded by WP_087620299.1.
- Doxorubicin [periplasm] + H+ [periplasm] -> H+ [cytosol] + Doxorubicin [extracellular space]. Doxorubicin transport via TolC system, encoded by (WP_087619015.1 and WP_087619016.1 and WP_087619648.1) or (WP_087619016.1 and WP_087619648.1 and WP_087620475.1) or (WP_087619648.1 and WP_087620473.1 and WP_087620475.1).
- Fe-enterobactin [extracellular space] + H+ [periplasm] -> H+ [cytosol] + Fe-enterobactin [periplasm]. Fe-enterobactin transport via ton system (extracellular), encoded by WP_087619123.1 and WP_087620397.1 and WP_087620399.1 and WP_087621479.1.
- Fusidic acid [periplasm] + H+ [periplasm] -> H+ [cytosol] + Fusidic acid [extracellular space]. Fusidic acid transport via TolC system, encoded by (WP_087619015.1 and WP_087619016.1 and WP_087619648.1) or (WP_087619016.1 and WP_087619648.1 and WP_087620475.1) or (WP_087619648.1 and WP_087620473.1 and WP_087620475.1).
- Guanine [extracellular space] <-> Guanine [periplasm]. Guanine transport via diffusion (extracellular to periplasm), encoded by WP_087619172.1 or WP_087621706.1.
- Hexadecanoate (n-C16:0) [extracellular space] -> Hexadecanoate (n-C16:0) [periplasm]. Hexadecanoate transport via facilitated irreversible diffusion (extracellular to periplasm), encoded by WP_087620299.1.
- Hexadecenoate (n-C16:1) [extracellular space] -> Hexadecenoate (n-C16:1) [periplasm]. Hexadecenoate transport via facilitated irreversible diffusion (extracellular to periplasm), encoded by WP_087620299.1.
- 4-Hydroxyphenylacetate [extracellular space] <-> 4-Hydroxyphenylacetate [periplasm]. 4-hydroxyphenylacetate transport via diffusion (extracellular to periplasm), encoded by WP_087620713.1 or WP_087621537.1.
- Isobutyrate [extracellular space] <-> Isobutyrate [periplasm]. Isobutyrate transport via diffusion (extracellular to periplasm), encoded by WP_087619172.1 or WP_087621706.1.
- KDO(2)-lipid IV(A) [periplasm] -> KDO(2)-lipid IV(A) [extracellular space]. KDO(2)-lipid IV A transport via vector (periplasm to extracellular), no gene assigned.
- Maltose [extracellular space] -> Maltose [periplasm]. MaltoseMaltotriose transport via diffusion (extracellular to periplasm) irreversible, encoded by WP_087621657.1.
- H+ [periplasm] + Minocycline [periplasm] -> H+ [cytosol] + Minocycline [extracellular space]. Minocycline transport via TolC system, encoded by (WP_087619015.1 and WP_087619016.1 and WP_087619648.1) or (WP_087619016.1 and WP_087619648.1 and WP_087620475.1) or (WP_087619648.1 and WP_087620473.1 and WP_087620475.1).
- Octadecanoate (n-C18:0) [extracellular space] -> Octadecanoate (n-C18:0) [periplasm]. Octadecanoate transport via facilitated irreversible diffusion (extracellular to periplasm), encoded by WP_087620299.1.
- Octadecenoate (n-C18:1) [extracellular space] -> Octadecenoate (n-C18:1) [periplasm]. Octadecenoate (n-C18:1) transport via facilitated irreversible diffusion (extracellular to periplasm), encoded by WP_087620299.1.
- Oxalate [extracellular space] <-> Oxalate [periplasm]. Oxalate:Formate antiporter (extracellular to periplasm), encoded by WP_087619172.1 or WP_087621706.1.
- 1-Propanol [extracellular space] <-> 1-Propanol [periplasm]. Propanol transport via diffusion (extracellular to periplasm), encoded by WP_087619172.1 or WP_087621706.1.
- H+ [periplasm] + Salmochelin-S4-Fe-III [extracellular space] -> H+ [cytosol] + Salmochelin-S4-Fe-III [periplasm]. Salmochelin S4 Fe III transport via ton system extracellular, encoded by (WP_087619123.1 and WP_087619707.1 and WP_087620397.1 and WP_087620399.1) or (WP_087619123.1 and WP_087620397.1 and WP_087620399.1 and WP_087621479.1).
- Toluene [extracellular space] <-> Toluene [periplasm]. Toluene  outer membrane porin transport, encoded by WP_087619172.1 or WP_087621706.1.
- Tetradecanoate (n-C14:0) [extracellular space] -> Tetradecanoate (n-C14:0) [periplasm]. Tetradecanoate transport via facilitated irreversible diffusion (extracellular to periplasm), encoded by WP_087620299.1.
- Tetradecenoate (n-C14:1) [extracellular space] -> Tetradecenoate (n-C14:1) [periplasm]. Tetradecenoate transport via facilitated irreversible diffusion (extracellular to periplasm), encoded by WP_087620299.1.
- H+ [periplasm] + Tetracycline [periplasm] -> H+ [cytosol] + Tetracycline [extracellular space]. Tetracycline transport via TolC system, encoded by (WP_087619015.1 and WP_087619016.1 and WP_087619648.1) or (WP_087619016.1 and WP_087619648.1 and WP_087620475.1) or (WP_087619648.1 and WP_087620473.1 and WP_087620475.1).
- Vanillate [extracellular space] <-> Vanillate [periplasm]. Vanillate transport via diffusion  extracellular to periplasm, no gene assigned.
- Novobiocin [extracellular space] <-> Novobiocin [periplasm]. Novobiocin transport via diffusion (extracellular to periplasm), spontaneous (no gene).
- H+ [periplasm] + Novobiocin [periplasm] -> H+ [cytosol] + Novobiocin [extracellular space]. Novobiocin transport via TolC system, encoded by (WP_087619015.1 and WP_087619016.1 and WP_087619648.1) or (WP_087619016.1 and WP_087619648.1 and WP_087620475.1) or (WP_087619648.1 and WP_087620473.1 and WP_087620475.1).
- Rifampin [extracellular space] <-> Rifampin [periplasm]. Rifampin transport via diffusion (extracellular to periplasm), spontaneous (no gene).
- H+ [periplasm] + Rifampin [periplasm] -> H+ [cytosol] + Rifampin [extracellular space]. Rifampin transport via TolC system, encoded by (WP_087619015.1 and WP_087619016.1 and WP_087619648.1) or (WP_087619016.1 and WP_087619648.1 and WP_087620475.1) or (WP_087619648.1 and WP_087620473.1 and WP_087620475.1).

Genes: WP_087621657.1, WP_087618885.1, WP_087619172.1, WP_087621706.1, WP_087619182.1, WP_087621890.1, WP_087619015.1, WP_087619016.1, WP_087619648.1, WP_087620475.1, WP_087620473.1, WP_087620299.1, WP_087619123.1, WP_087620397.1, WP_087620399.1, WP_087621479.1, WP_087620713.1, WP_087621537.1, WP_087619707.1